Organism: Ananas comosus
Source: MapMan bin assignment (PLAZA 5.0)

Genes assigned to this bin (1):
- Aco002105

MapMan bin: Photosynthesis > photophosphorylation > photosystem I > assembly and maintenance > assembly factor (Y3IP1)
Identifier: 1.1.4.3.6
Parent bin: Photosynthesis > photophosphorylation > photosystem I > assembly and maintenance
